Base excision repair - Musicola paradisiaca
KEGG pathway dda03410
Organism: Musicola paradisiaca (Prokaryotes > Bacteria > Enterobacteria > Musicola)
Genes are placed on KEGG's reference pathway by orthology. The organism may not use every step.
Class: Genetic Information Processing > Replication and repair

Genes:
  Dd703_1922: endonuclease III [K10773; EC 3.2.2.-, 4.2.99.18]
  Dd703_2796: uracil-DNA glycosylase [K03648; EC 3.2.2.27]
  Dd703_3026: A/G-specific adenine glycosylase [K03575; EC 3.2.2.31]
  Dd703_0162: formamidopyrimidine-DNA glycosylase [K10563; EC 3.2.2.23, 4.2.99.18]
  Dd703_3183: DNA-3-methyladenine glycosylase II [K01247; EC 3.2.2.21]
  Dd703_0058: DNA-3-methyladenine glycosylase I [K01246; EC 3.2.2.20]
  Dd703_1964: exodeoxyribonuclease III [K01142; EC 3.1.11.2]
  Dd703_2326: apurinic endonuclease Apn1 [K01151; EC 3.1.21.2]
  Dd703_3967: DNA polymerase I [K02335; EC 2.7.7.7]
  Dd703_3298: single-stranded-DNA-specific exonuclease RecJ [K07462; EC 3.1.-.-]
  Dd703_0835: DNA ligase, NAD-dependent [K01972; EC 6.5.1.2]
  Dd703_3947: DNA ligase (NAD(+)) [K01972; EC 6.5.1.2]
